Organism: Davidia involucrata
Source: MapMan bin assignment (PLAZA 5.0)

Subgroup 1 (2):
Dinv36976, Dinv08969

Subgroup 2 (1):
Dinv43905

Nucleotide exchange factor (3):
Dinv05562, Dinv07389, Dinv22234

MapMan bin: Protein homeostasis > protein quality control > mitochondrial Hsp70 chaperone system
Identifier: 19.1.3
Parent bin: Protein homeostasis > protein quality control
Child terms with annotated genes: Protein homeostasis > protein quality control > mitochondrial Hsp70 chaperone system > chaperone (mtHsc70) (2); Protein homeostasis > protein quality control > mitochondrial Hsp70 chaperone system > co-chaperone (Hsp40) (1); Protein homeostasis > protein quality control > mitochondrial Hsp70 chaperone system > nucleotide exchange factor (MGE) (3)
